AHYPO_017045 targets
Amaranthus hypochondriacus, PlantRegMap

Method: promoter scan with the factor's binding motif, no further support

Genes with the motif in their promoter (226):
AHYPO_000013, AHYPO_000204, AHYPO_000353, AHYPO_000385, AHYPO_000702, AHYPO_000707, AHYPO_000733, AHYPO_000798, AHYPO_000801, AHYPO_000910, AHYPO_000983, AHYPO_000991, AHYPO_001074, AHYPO_001153, AHYPO_001177, AHYPO_001196, AHYPO_001351, AHYPO_001421, AHYPO_001618, AHYPO_001619, AHYPO_001704, AHYPO_001713, AHYPO_001725, AHYPO_001741, AHYPO_001875,
AHYPO_002052, AHYPO_002090, AHYPO_002159, AHYPO_002243, AHYPO_002328, AHYPO_002353, AHYPO_002374, AHYPO_002525, AHYPO_002637, AHYPO_002661, AHYPO_002826, AHYPO_003084, AHYPO_003112, AHYPO_003353, AHYPO_003400, AHYPO_003570, AHYPO_003675, AHYPO_003722, AHYPO_003749, AHYPO_004017, AHYPO_004093, AHYPO_004151, AHYPO_004159, AHYPO_004240, AHYPO_004328,
AHYPO_004403, AHYPO_004662, AHYPO_004689, AHYPO_004709, AHYPO_004783, AHYPO_004843, AHYPO_004954, AHYPO_005211, AHYPO_005239, AHYPO_005263, AHYPO_005369, AHYPO_005385, AHYPO_005387, AHYPO_005401, AHYPO_005653, AHYPO_005674, AHYPO_005989, AHYPO_006089, AHYPO_006289, AHYPO_006308, AHYPO_006550, AHYPO_007039, AHYPO_007524, AHYPO_007537, AHYPO_007610,
AHYPO_007747, AHYPO_007760, AHYPO_007764, AHYPO_007836, AHYPO_008054, AHYPO_008146, AHYPO_008240, AHYPO_008442, AHYPO_008464, AHYPO_008649, AHYPO_008795, AHYPO_008960, AHYPO_009041, AHYPO_009380, AHYPO_009381, AHYPO_009440, AHYPO_009541, AHYPO_009566, AHYPO_009935, AHYPO_010020, AHYPO_010254, AHYPO_010498, AHYPO_010597, AHYPO_010952, AHYPO_011194,
AHYPO_011307, AHYPO_011309, AHYPO_011805, AHYPO_011908, AHYPO_012190, AHYPO_012238, AHYPO_012366, AHYPO_012452, AHYPO_012578, AHYPO_012688, AHYPO_012760, AHYPO_012771, AHYPO_012859, AHYPO_013216, AHYPO_013312, AHYPO_013475, AHYPO_013481, AHYPO_013599, AHYPO_013638, AHYPO_013683, AHYPO_013739, AHYPO_013751, AHYPO_013896, AHYPO_013995, AHYPO_014027,
AHYPO_014138, AHYPO_014174, AHYPO_014184, AHYPO_014298, AHYPO_014517, AHYPO_014528, AHYPO_014693, AHYPO_014763, AHYPO_014849, AHYPO_015042, AHYPO_015074, AHYPO_015132, AHYPO_015436, AHYPO_015469, AHYPO_015473, AHYPO_015497, AHYPO_015513, AHYPO_015656, AHYPO_015687, AHYPO_015713, AHYPO_015787, AHYPO_016030, AHYPO_016044, AHYPO_016085, AHYPO_016228,
AHYPO_016294, AHYPO_016300, AHYPO_016366, AHYPO_016503, AHYPO_016835, AHYPO_016875, AHYPO_016885, AHYPO_016915, AHYPO_016928, AHYPO_016959, AHYPO_017045, AHYPO_017059, AHYPO_017083, AHYPO_017356, AHYPO_017601, AHYPO_017673, AHYPO_017764, AHYPO_017768, AHYPO_017821, AHYPO_017919, AHYPO_017987, AHYPO_018020, AHYPO_018110, AHYPO_018173, AHYPO_018293,
AHYPO_018315, AHYPO_018476, AHYPO_018556, AHYPO_018591, AHYPO_018593, AHYPO_018648, AHYPO_018731, AHYPO_018745, AHYPO_018800, AHYPO_018820, AHYPO_018834, AHYPO_018847, AHYPO_018858, AHYPO_018872, AHYPO_018970, AHYPO_019033, AHYPO_019174, AHYPO_019258, AHYPO_019317, AHYPO_019473, AHYPO_019522, AHYPO_019541, AHYPO_019563, AHYPO_019656, AHYPO_019673,
AHYPO_020021, AHYPO_020566, AHYPO_020635, AHYPO_020722, AHYPO_020890, AHYPO_020926, AHYPO_020930, AHYPO_020956, AHYPO_021093, AHYPO_021132, AHYPO_021244, AHYPO_021342, AHYPO_021443, AHYPO_021544, AHYPO_021591, AHYPO_021686, AHYPO_021928, AHYPO_021969, AHYPO_021971, AHYPO_021976, AHYPO_022246, AHYPO_022365, AHYPO_022407, AHYPO_022515, AHYPO_022640,
AHYPO_022793
